Malonyl-CoA biosynthesis in Flagellimonas meridianipacifica

Class: Lipid metabolism. Proteins placed by automatic annotation (unreviewed entries).

Sub-pathway: malonyl-CoA from acetyl-CoA
Step 1 of 1: biotin carboxylase (EC 6.3.4.14). Genes: CLV81_0843 (A0A2T0MH03)
  N(6)-biotinyl-L-lysyl-[protein] + hydrogencarbonate + ATP = N(6)-carboxybiotinyl-L-lysyl-[protein] + ADP + phosphate + H(+) [RHEA:13501]
Step 1 of 1: acetyl-CoA carboxytransferase (EC 2.1.3.15). Genes: accA (CLV81_4139, A0A2T0M6W4), accD (CLV81_1955, A0A2T0MK41)
  N(6)-carboxybiotinyl-L-lysyl-[protein] + acetyl-CoA = N(6)-biotinyl-L-lysyl-[protein] + malonyl-CoA [RHEA:54728]

Not placed at a step:
Other members. Genes: CLV81_2621 (A0A2T0M9P0)
